Biotin biosynthesis in Photobacterium aphoticum

Class: Cofactor biosynthesis. Proteins placed by automatic annotation (unreviewed entries).

Sub-pathway: 7,8-diaminononanoate from 8-amino-7-oxononanoate (SAM route)
Step 1 of 1: adenosylmethionine--8-amino-7-oxononanoate transaminase (EC 2.6.1.62). Genes: bioA (ABT58_09230, A0A0J1GNE2)
  (8S)-8-amino-7-oxononanoate + S-adenosyl-L-methionine = S-adenosyl-4-methylsulfanyl-2-oxobutanoate + (7R,8S)-7,8-diammoniononanoate [RHEA:16861]

Sub-pathway: biotin from 7,8-diaminononanoate
Step 1 of 2: dethiobiotin synthase (EC 6.3.3.3). Genes: bioD (ABT58_09210, A0A0J1GMK7)
  (7R,8S)-7,8-diammoniononanoate + CO2 + ATP = (4R,5S)-dethiobiotin + ADP + phosphate + 3 H(+) [RHEA:15805]
Step 2 of 2: biotin synthase (EC 2.8.1.6). Genes: bioB (ABT58_09225, A0A090QTW3)
  (4R,5S)-dethiobiotin + (sulfur carrier)-SH + 2 reduced [2Fe-2S]-[ferredoxin] + 2 S-adenosyl-L-methionine = (sulfur carrier)-H + biotin + 2 5'-deoxyadenosine + 2 L-methionine + 2 oxidized [2Fe-2S]-[ferredoxin] [RHEA:22060]

Not placed at a step:
Member: malonyl-[acyl-carrier protein] O-methyltransferase (EC 2.1.1.197). Genes: bioC (ABT58_09215, A0A0J1GNV6)
  malonyl-[ACP] + S-adenosyl-L-methionine = malonyl-[ACP] methyl ester + S-adenosyl-L-homocysteine [RHEA:17105]
Member: 8-amino-7-oxononanoate synthase (EC 2.3.1.47). Genes: bioF (ABT58_09220, A0A0J1GN01)
  6-carboxyhexanoyl-[ACP] + L-alanine + H(+) = (8S)-8-amino-7-oxononanoate + holo-[ACP] + CO2 [RHEA:42288]
Member: pimeloyl-[acyl-carrier protein] methyl ester esterase (EC 3.1.1.85). Genes: bioH (ABT58_07445, A0A0J1GQA8)
  6-carboxyhexanoyl-[ACP] methyl ester + H2O = 6-carboxyhexanoyl-[ACP] + methanol + H(+) [RHEA:42700]
